Amino acids and related molecules in Cohnella thermotolerans DSM 17683
Subsystem of EMBL GEMs Cohnella thermotolerans DSM 17683, a genome-scale metabolic model of Cohnella thermotolerans DSM 17683. It holds 22 reactions and 18 genes.
The model file names no subsystems; reactions are grouped by the subsystem or pathway that their identifiers have in BiGG, VMH, KEGG or MetaCyc, so a group may be only a fragment of its pathway.

reaction | equation | compartment | EC | gene rule | PMID
Arginase | L-Arginine + H2O => Urea + L Ornithine | cytosol | 3.5.3.1 | WP_027094532.1 | -
Ornithine carbamoyltransferase | Carbamoyl phosphate + L Ornithine <=> L-Citrulline + H+ + Phosphate | cytosol | 2.1.3.3 | WP_035154968.1 | -
Ornithine transaminase | 2-Oxoglutarate + L Ornithine => L-Glutamate + L-Glutamate 5-semialdehyde | cytosol | 2.6.1.13 | WP_027094533.1 | -
Histidinol phosphate transaminase | L-Glutamate + 3-(Imidazol-4-yl)-2-oxopropyl phosphate => 2-Oxoglutarate + H+ + L-Histidinol phosphate | cytosol | 2.6.1.9 | WP_027092623.1 or WP_027093637.1 | -
Ornithine transacetylase | N2-Acetyl-L-ornithine + L-Glutamate <=> N-Acetyl-L-glutamate + L Ornithine | cytosol | 2.3.1.35 | WP_027091808.1 | -
Dihydroxy acid dehydratase  2 3 dihydroxy 3 methylpentanoate | (R)-2,3-Dihydroxy-3-methylpentanoate => H2O + R 2 Oxo 3 methylpentanoate | cytosol | - | WP_027091216.1 | -
Isoleucine dehydrogenase | H2O + L-Isoleucine + NAD+ <=> H+ + NADH + Ammonium + R 2 Oxo 3 methylpentanoate | cytosol | 1.4.1.20, 1.4.1.9 | - | -
2 3 diketo 5 methylthiopentyl 1 phosphate enolase | 2,3-diketo-5-methylthio-1-phosphopentane <=> H+ + 2 hydroxy 3 keto 5 methylthiopentenyl 1 phosphate | cytosol | 3.1.3.77, 5.3.2.5 | WP_035154276.1 | -
2 hydroxy 3 keto 5 methylthiopentenyl 1 phosphate phophatase | H2O + 2 hydroxy 3 keto 5 methylthiopentenyl 1 phosphate => H+ + Phosphate + 1 2 dihydroxy 3 keto 5 methylthiopentene | cytosol | - | WP_084423071.1 | -
Formimidoylglutamase | H2O + N-Formimidoyl-L-glutamate => L-Glutamate + Formamide | cytosol | 3.5.3.8 | - | -
3 hydroxyisobutyrate dehydrogenase | NAD+ + 3-Hydroxy-2-methylpropanoate => H+ + NADH + 2R 2 Methyl 3 oxopropanoate | cytosol | - | - | -
Imidazole glycerol 3 phosphate synthase | L-Glutamine + 5-[(5-phospho-1-deoxyribulos-1-ylamino)methylideneamino]-1-(5-phosphoribosyl)imidazole-4-carboxamide => 5-Amino-1-(5-Phospho-D-ribosyl)imidazole-4-carboxamide + D-erythro-1-(Imidazol-4-yl)glycerol 3-phosphate + L-Glutamate + 2 H+ | cytosol | 2.4.2.-, 4.1.3.-, 4.3.2. | WP_027092621.1 | -
Imidazoleglycerol phosphate dehydratase | D-erythro-1-(Imidazol-4-yl)glycerol 3-phosphate + H+ => H2O + 3-(Imidazol-4-yl)-2-oxopropyl phosphate | cytosol | 4.2.1.19 | WP_027092624.1 | -
Methylmalonate semialdehyde dehydrogenase  acylating | CoA + NAD+ + S Methylmalonate semialdehyde => CO2 + NADH + Propanoyl-CoA | cytosol | - | WP_027091164.1 | -
Phosphoribosyl AMP cyclohydrolase | H+ + H2O + 1-(5-Phosphoribosyl)-AMP => 1-(5-Phosphoribosyl)-5-[(5-phosphoribosylamino)methylideneamino]imidazole-4-carboxamide | cytosol | 3.5.4.19 | WP_035155769.1 | -
O succinylhomoserine lyase  methanethiol | O-Succinyl-L-homoserine + Methanethiol => H+ + L-Methionine + Succinate | cytosol | 4.2.99.9 | WP_027091619.1 | -
L methionine R oxide  H2O2 | Hydrogen peroxide + L-Methionine => H2O + L methionine R oxide | cytosol | - | WP_084423418.1 | -
L methionine R oxide reductase  trdrd | Reduced thioredoxin + L methionine R oxide => H2O + L-Methionine + Oxidized thioredoxin | cytosol | - | WP_084423418.1 | -
L methionine S oxide reductase  H2O2 | Hydrogen peroxide + L-Methionine => H2O + L Methionine S oxide | cytosol | - | WP_084423416.1 | -
L methionine S oxide reductase  trdrd | Reduced thioredoxin + L Methionine S oxide => H2O + L-Methionine + Oxidized thioredoxin | cytosol | 1.8.4.13, 1.8.4.14 | WP_084423416.1 | -
Tryptophanase  L cysteine | L-Cysteine + H2O => H+ + Hydrogen sulfide + Ammonium + Pyruvate | cytosol | 4.4.1.1, 4.4.1.28, 4.4.1.8 | WP_027091618.1 | -
2 keto 4 methylthiobutyrate transamination | L-Aspartate + 2-keto-4-methylthiobutyrate => L-Methionine + Oxaloacetate | cytosol | - | WP_027090806.1 | -

Genes: WP_027094532.1, WP_027091216.1, WP_035154276.1, WP_084423071.1, WP_027092623.1, WP_027093637.1, WP_027092621.1, WP_027092624.1, WP_084423418.1, WP_084423416.1, WP_027091164.1, WP_035154968.1, WP_027094533.1, WP_027091808.1, WP_035155769.1, WP_027091619.1, WP_027091618.1, WP_027090806.1